# WARS1
Organism: Homo sapiens
Modification: phosphorylation
Evidence: text mining, prediction, high-throughput screens or automatic expansion of pathway diagrams; not curated as such by hand; the effect may be indirect
Protein name: Tryptophan--tRNA ligase, cytoplasmic

Proteins and sites reported downstream:
TP53: Ser15 [REACH; PMID 22504299]